Organism: Brassica rapa
Source: MapMan bin assignment (PLAZA 5.0)

Genes assigned to this bin (1):
- BraA03t13568Z

MapMan bin: Lipid metabolism > fatty acid biosynthesis > mitochondrial fatty acid synthase (mtFAS) system > ketoacyl-ACP synthase (mtKAS)
Identifier: 5.1.5.5
Parent bin: Lipid metabolism > fatty acid biosynthesis > mitochondrial fatty acid synthase (mtFAS) system
